One subsystem of EMBL GEMs Brackiella oedipodis DSM 13743, a genome-scale metabolic model of Brackiella oedipodis DSM 13743: 7 reactions and 2 genes.
The model file names no subsystems; reactions are grouped by the subsystem or pathway that their identifiers have in BiGG, VMH, KEGG or MetaCyc, so a group may be only a fragment of its pathway.

reaction | equation | compartment | EC | gene rule | PMID
4 hydroxyphenylacetate 3 monooxygenase FADH2 | FADH2 + O2 + 4-Hydroxyphenylacetate → FAD + H2O + 3-4-Dihydroxyphenylacetate | cytosol | 1.14.14.9 | WP_028357683.1 | -
3 4 dihydroxyphenylacetate 2 3 dioxygenase | O2 + 3-4-Dihydroxyphenylacetate → H+ + 2-Hydroxy-5-carboxymethylmuconate-Semialdehyde | cytosol | 1.13.11.15 | - | -
4 carboxy 2 hydroxymuconate 6 semialdehyde dehydrogenase | H2O + NAD+ + 2-Hydroxy-5-carboxymethylmuconate-Semialdehyde → 2 H+ + NADH + 5-Carboxymethyl-2-hydroxymuconate | cytosol | 1.2.1.60 | - | -
5 carboxymethyl 2 hydroxymuconate delta isomerase | 5-Carboxymethyl-2-hydroxymuconate → 5-Carboxy-2-oxohept-3-enedioate | cytosol | 5.3.3.10 | - | -
5 carboxy 2 oxohept 3 enedioate decarboxylation | H+ + 5-Carboxy-2-oxohept-3-enedioate → CO2 + 2-Hydroxyhepta-2-4-dienedioate | cytosol | - | WP_028357994.1 | -
2hh24dd hydratase | H2O + 2-Hydroxyhepta-2-4-dienedioate → 4-Hydroxy-2-ketopimelate | cytosol | - | - | -
4h2kpi Lyase | 4-Hydroxy-2-ketopimelate → Pyruvate + Succinic semialdehyde | cytosol | 4.1.2.52 | - | -

Subsystem: 4 hydroxyphenylacetate catabolism